Sphingolipid metabolism in Glaucidium brasilianum

Class: Lipid metabolism. Proteins placed by automatic annotation (unreviewed entries).

Member: sphingomyelin phosphodiesterase (EC 3.1.4.12). Genes: Smpd3 (GLABRA_R00515, A0A7L0RNY7)
  a sphingomyelin + H2O = phosphocholine + an N-acylsphing-4-enine + H(+) [RHEA:19253]
  an N-(acyl)-sphingosylphosphocholine + H2O = an N-acyl-sphingoid base + phosphocholine + H(+) [RHEA:45300]
  1-O-octadecyl-sn-glycero-3-phosphocholine + H2O = 1-O-octadecyl-sn-glycerol + phosphocholine + H(+) [RHEA:39923]
  a sphingosylphosphocholine + H2O = a sphingoid base + phosphocholine + H(+) [RHEA:45296]
  1-hexadecanoyl-sn-glycero-3-phosphocholine + H2O = 1-hexadecanoyl-sn-glycerol + phosphocholine + H(+) [RHEA:41119]
  N-(hexadecanoyl)-sphing-4-enine-1-phosphocholine + H2O = N-hexadecanoylsphing-4-enine + phosphocholine + H(+) [RHEA:45644]
  N-(15Z-tetracosenoyl)sphing-4-enine-1-phosphocholine + H2O = N-(15Z-tetracosenoyl)-sphing-4-enine + phosphocholine + H(+) [RHEA:45320]
  N-(tetracosanoyl)-sphing-4-enine-1-phosphocholine + H2O = N-tetracosanoyl-sphing-4-enine + phosphocholine + H(+) [RHEA:45324]
Member: ceramidase (EC 3.5.1.23). Genes: Acer3 (GLABRA_R12866, A0A7L0RZD2), Acer2 (GLABRA_R01210, A0A7L0S071), Acer1 (GLABRA_R05605, A0A7L0S910)
  an N-acylsphing-4-enine + H2O = sphing-4-enine + a fatty acid [RHEA:20856]
  N-(9Z-octadecenoyl)-sphing-4-enine + H2O = sphing-4-enine + (9Z)-octadecenoate [RHEA:41299]
  an N-acylsphinganine + H2O = sphinganine + a fatty acid [RHEA:33551]
Member. Genes: Cers6 (GLABRA_R01747, A0A7L0RJ80), Cers3 (GLABRA_R10852, A0A7L0RLC8), Cers4_1 (GLABRA_R13773, A0A7L0S1T3), Cers4_0 (GLABRA_R13760, A0A7L0S1W9), Cers5 (GLABRA_R03967, A0A7L0S2Y9), Cers1 (GLABRA_R12975, A0A7L0SAW3)
  sphinganine + octadecanoyl-CoA = N-(octadecanoyl)-sphinganine + CoA + H(+) [RHEA:36547]
Member. Genes: Ugcg (GLABRA_R14660, A0A7L0SAA8)
  UDP-alpha-D-xylose + an N-acylsphing-4-enine = a beta-D-xylosyl-(1<->1')-N-acylsphing-4-enine + UDP + H(+) [RHEA:70243]
  N-(9Z-octadecenoyl)-sphing-4-enine + UDP-alpha-D-xylose = beta-D-xylosyl-(1<->1')-N-(9Z-octadecenoyl)-sphing-4-enine + UDP + H(+) [RHEA:70247]
Other members. Genes: Sptssb_0 (GLABRA_R04270, A0A7L0RU55), Sptssb_1 (GLABRA_R11552, A0A7L0RVK1)
